Fatty acid biosynthesis in Catenovulum maritimum

Class: Lipid metabolism. Proteins placed by automatic annotation (unreviewed entries).

Member: enoyl-[acyl-carrier-protein] reductase (NADH) (EC 1.3.1.9); trans-2-enoyl-CoA reductase (NAD(+)) (EC 1.3.1.44). Genes: fabV (XM47_18285, A0A0J8GSM2)
  a 2,3-saturated acyl-[ACP] + NAD(+) = a (2E)-enoyl-[ACP] + NADH + H(+) [RHEA:10240]
  a 2,3-saturated acyl-CoA + NAD(+) = a (2E)-enoyl-CoA + NADH + H(+) [RHEA:18177]
Member: beta-ketoacyl-[acyl-carrier-protein] synthase III (EC 2.3.1.180). Genes: fabH (XM47_12990, A0A0J8GPN8)
  malonyl-[ACP] + acetyl-CoA + H(+) = 3-oxobutanoyl-[ACP] + CO2 + CoA [RHEA:12080]
Member: 3-hydroxyacyl-[acyl-carrier-protein] dehydratase (EC 4.2.1.59); trans-2-decenoyl-[acyl-carrier-protein] isomerase (EC 5.3.3.14). Genes: fabA (XM47_16175, A0A0J8GMW0)
  a (3R)-hydroxyacyl-[ACP] = a (2E)-enoyl-[ACP] + H2O [RHEA:13097]
  (3R)-hydroxydecanoyl-[ACP] = (2E)-decenoyl-[ACP] + H2O [RHEA:41860]
  (2E)-decenoyl-[ACP] = (3Z)-decenoyl-[ACP] [RHEA:23568]
Member: 3-oxoacyl-[acyl-carrier-protein] reductase (EC 1.1.1.100). Genes: fabG (XM47_13000, A0A0J8GPS3)
  a (3R)-hydroxyacyl-[ACP] + NADP(+) = a 3-oxoacyl-[ACP] + NADPH + H(+) [RHEA:17397]
Member: beta-ketoacyl-[acyl-carrier-protein] synthase I (EC 2.3.1.41). Genes: XM47_10200 (A0A0J8GR99)
  a fatty acyl-[ACP] + malonyl-[ACP] + H(+) = a 3-oxoacyl-[ACP] + holo-[ACP] + CO2 [RHEA:22836]
  (3Z)-decenoyl-[ACP] + malonyl-[ACP] + H(+) = 3-oxo-(5Z)-dodecenoyl-[ACP] + holo-[ACP] + CO2 [RHEA:54940]
Member: beta-ketoacyl-[acyl-carrier-protein] synthase I (EC 2.3.1.41); beta-ketoacyl-[acyl-carrier-protein] synthase II (EC 2.3.1.179). Genes: XM47_13010 (A0A0J8GTY0)
  a fatty acyl-[ACP] + malonyl-[ACP] + H(+) = a 3-oxoacyl-[ACP] + holo-[ACP] + CO2 [RHEA:22836]
  (9Z)-hexadecenoyl-[ACP] + malonyl-[ACP] + H(+) = 3-oxo-(11Z)-octadecenoyl-[ACP] + holo-[ACP] + CO2 [RHEA:55040]
Other members. Genes: XM47_17810 (A0A0J8GLZ6), acpP (XM47_13005, A0A0J8GVS0)
